EMBL GEMs Celeribacter marinus IMCC 12053: Glycine and Serine Metabolism
Organism: Celeribacter marinus IMCC 12053
8 reactions and 8 genes.
The model file names no subsystems; reactions are grouped by the subsystem or pathway that their identifiers have in BiGG, VMH, KEGG or MetaCyc, so a group may be only a fragment of its pathway.

- ATP + (R)-Glycerate => D-Glycerate 2-phosphate + ADP + H+ in the cytosol. Glycerate kinase (EC 2.7.1.31), encoded by WP_062220816.1.
- 3-Phospho-D-glycerate + NAD+ => 3-Phosphohydroxypyruvate + H+ + NADH in the cytosol. Phosphoglycerate dehydrogenase (EC 1.1.1.95), encoded by WP_062215217.1 or WP_062217761.1.
- 3-Phosphohydroxypyruvate + L-Glutamate => 2-Oxoglutarate + O-Phospho-L-serine in the cytosol. Phosphoserine transaminase (EC 2.6.1.52), encoded by WP_062217763.1.
- H2O + O-Phospho-L-serine => Phosphate + L-Serine in the cytosol. Phosphoserine phosphatase (L-serine) (EC 3.1.3.3), encoded by WP_062217766.1.
- L-Serine + 5,6,7,8-Tetrahydrofolate <=> Glycine + H2O + 5,10-Methylenetetrahydrofolate in the cytosol. Glycine hydroxymethyltransferase, reversible (EC 2.1.2.1), encoded by WP_062219955.1.
- Acetyl-CoA + Glycine <=> L-2-Amino-3-oxobutanoate + CoA in the cytosol. Glycine C-acetyltransferase (EC 2.3.1.37), no gene assigned.
- L-Serine => Ammonium + Pyruvate in the cytosol. L-serine deaminase (EC 4.3.1.19), encoded by WP_062219445.1.
- H2O + O2 + Sarcosine => Formaldehyde + Glycine + Hydrogen peroxide in the cytosol. Sarcosine oxidase (EC 1.5.3.1), encoded by WP_062221040.1.

Genes: WP_062219955.1, WP_062220816.1, WP_062215217.1, WP_062217761.1, WP_062217763.1, WP_062217766.1, WP_062221040.1, WP_062219445.1